Pyruvate metabolism in Nautilia profundicola AmH
Subsystem of EMBL GEMs Nautilia profundicola AmH, a genome-scale metabolic model of Nautilia profundicola AmH. It holds 3 reactions and 2 genes.
The model file names no subsystems; reactions are grouped by the subsystem or pathway that their identifiers have in BiGG, VMH, KEGG or MetaCyc, so a group may be only a fragment of its pathway.

1. Acetate kinase, EC 2.7.2.15
   Acetate + ATP <=> Acetyl phosphate + ADP  (cytosol)
   Genes: WP_012663871.1

2. Acetyl-CoA synthetase, EC 6.2.1.1
   Acetate + ATP + CoA => Acetyl-CoA + AMP + Diphosphate  (cytosol)
   Genes: WP_015902166.1

3. Pyruvate synthase
   CoA + 2 Flavodoxin semi oxidized + Pyruvate => Acetyl-CoA + CO2 + 2 Flavodoxin reduced + H+  (cytosol)